Hexose metabolism in Paraburkholderia solisilvae

Class: Carbohydrate metabolism. Proteins placed by automatic annotation (unreviewed entries).

Member: aldose 1-epimerase (EC 5.1.3.3). Genes: galM (LMG29739_05182, A0A6J5ER31)
  alpha-D-glucose = beta-D-glucose [RHEA:10264]
